# Nucleotide metabolism > purines > salvage pathway > adenine phosphoribosyltransferase

Organism: Utricularia gibba
Source: MapMan bin assignment (PLAZA 5.0)

Genes assigned to this bin (2):
- unitig_578.g16562
- unitig_578.g16145

Identifier: 6.1.3.1
Parent bin: Nucleotide metabolism > purines > salvage pathway
